L-tyrosine biosynthesis in Photobacterium profundum SS9

Class: Amino-acid biosynthesis. Proteins placed by automatic annotation (unreviewed entries).

Sub-pathway: (4-hydroxyphenyl)pyruvate from prephenate (NAD(+) route)
Step 1 of 1: prephenate dehydrogenase (EC 1.3.1.12); chorismate mutase (EC 5.4.99.5). Genes: STM2669 (PBPRA3025, Q6LMX3)
  prephenate + NAD(+) = 3-(4-hydroxyphenyl)pyruvate + CO2 + NADH [RHEA:13869]
  chorismate = prephenate [RHEA:13897]
